RNA processing > RNA 3'-end processing > mRNA polyadenylation > Cleavage and Polyadenylation Specificity Factor (CPSF) complex > component CPSF160/Yhh1
Quercus lobata, MapMan bin assignment (PLAZA 5.0)

Identifier: 16.3.1.2.1
Parent bin: RNA processing > RNA 3'-end processing > mRNA polyadenylation > Cleavage and Polyadenylation Specificity Factor (CPSF) complex

Genes assigned to this bin (1):
- QL12p039581
